A KEGG organism pathway
Organism: Methanobacterium sp. BAmetb5 (Prokaryotes > Archaea > Methanobacteriota > Methanobacterium)
The steps and any description are KEGG's general ones. This genome's genes are matched to them by orthology.

Reactions
- Nitrogen => Ammonia. 16 ATP + Nitrogen + 8 Reduced ferredoxin + 8 H+ + 16 H2O <=> 16 Orthophosphate + 16 ADP + 8 Oxidized ferredoxin + 2 Ammonia + Hydrogen (R05185, EC 1.18.6.1). Catalysed by nitrogenase molybdenum-iron protein alpha chain: CIT02_02645, CIT02_06385; nitrogenase iron protein NifH: CIT02_02655, nifH (CIT02_06370); nitrogenase molybdenum-iron protein beta chain: CIT02_02650, CIT02_06390.
- Ammonia => L-Glutamine. ATP + L-Glutamate + Ammonia <=> ADP + Orthophosphate + L-Glutamine (R00253, EC 6.3.1.2). Catalysed by glutamine synthetase: CIT02_03985, glnA (CIT02_06270).
- L-Glutamate <=> Ammonia. L-Glutamate + NADP+ + H2O <=> 2-Oxoglutarate + Ammonia + NADPH + H+ (R00248, EC 1.4.1.4). Catalysed by glutamate dehydrogenase (NADP+): CIT02_01620.
- CO2 => HCO3-. HCO3- + H+ <=> CO2 + H2O (R10092, EC 4.2.1.1). Catalysed by carbonic anhydrase: CIT02_06595; carbonic anhydrase: CIT02_04790.
- Hydroxylamine => Ammonia. Ammonia + NAD+ + H2O <=> Hydroxylamine + NADH + H+ (R00143, EC 1.7.99.1). Catalysed by hydroxylamine reductase: hcp (CIT02_06075).

Name of this pathway: Nitrogen metabolism - Methanobacterium sp. BAmetb5
KEGG pathway meto00910
Class: Metabolism > Energy metabolism

Modules complete in this genome
- Nitrogen fixation, nitrogen => ammonia (M00175)
